# Cyanoamino acid metabolism - Aminobacterium colombiense
KEGG pathway aco00460
Organism: Aminobacterium colombiense (Prokaryotes > Bacteria > Synergistota > Aminobacterium)
Derived from the reference map by orthology, which does not show that the pathway is active here.
Class: Metabolism > Metabolism of other amino acids

Reactions
* L-Asparagine => L-Aspartate. L-Asparagine + H2O <=> L-Aspartate + Ammonia (R00485, EC 3.5.1.1). Catalysed by L-asparaginase: Amico_0548.
* 3-Cyano-L-alanine => gamma-Glutamyl-beta-cyanoalanine. 3-Cyano-L-alanine + L-Glutamate <=> gamma-Glutamyl-beta-cyanoalanine + H2O (R03970, EC 2.3.2.2). Catalysed by gamma-glutamyltranspeptidase / glutathione hydrolase: Amico_1696.
* 3-Aminopropiononitrile => gamma-Glutamyl-beta-aminopropiononitrile. 3-Aminopropiononitrile + L-Glutamate <=> gamma-Glutamyl-beta-aminopropiononitrile + H2O (R03971, EC 2.3.2.2). Catalysed by gamma-glutamyltranspeptidase / glutathione hydrolase: Amico_1696.
* Glycine <=> L-Serine. 5,10-Methylenetetrahydrofolate + Glycine + H2O <=> Tetrahydrofolate + L-Serine (R00945, EC 2.1.2.1). Catalysed by glycine hydroxymethyltransferase: Amico_1785, Amico_1900, Amico_0197.
